L-cysteine biosynthesis in Cordyceps javanica

Class: Amino-acid biosynthesis. Proteins placed by automatic annotation (unreviewed entries).

Sub-pathway: L-cysteine from L-homocysteine and L-serine
Step 1 of 2: cystathionine beta-synthase (EC 4.2.1.22). Genes: IF1G_08979 (A0A545USN1)
  L-homocysteine + L-serine = L,L-cystathionine + H2O [RHEA:10112]
